Creatine biosynthesis in Sander lucioperca

Class: Amine and polyamine biosynthesis. Proteins placed by automatic annotation (unreviewed entries).

Sub-pathway: creatine from L-arginine and glycine
Step 1 of 2: glycine amidinotransferase (EC 2.1.4.1). Genes: gatm (A0A0A1IV20), LOC116055480 (A0A8C9WWB6)
  L-arginine + glycine = guanidinoacetate + L-ornithine [RHEA:13201]
Step 2 of 2: guanidinoacetate N-methyltransferase (EC 2.1.1.2). Genes: gamt (A0A8C9Z5F0)
  guanidinoacetate + S-adenosyl-L-methionine = creatine + S-adenosyl-L-homocysteine + H(+) [RHEA:10656]
